MapMan bin: Cell wall organisation > hemicellulose > xylan > biosynthesis > xylosyltransferase activities > xylosyltransferase (IRX14)
Species: Davidia involucrata
Database: MapMan bin assignment (PLAZA 5.0)
Identifier: 21.2.2.1.3.3
Parent bin: Cell wall organisation > hemicellulose > xylan > biosynthesis > xylosyltransferase activities

Genes assigned to this bin (3):
- Dinv26854
- Dinv30023
- Dinv06373
